RNA biosynthesis > RNA polymerase II-dependent transcription > transcription co-activation > TFIId complex > component HAF/TAF1
Eragrostis curvula, MapMan bin assignment (PLAZA 5.0)

Identifier: 15.3.4.2.2
Parent bin: RNA biosynthesis > RNA polymerase II-dependent transcription > transcription co-activation > TFIId complex

Genes assigned to this bin (2):
- EJB05_41711
- EJB05_00098
